Pathway: Nucleotide excision repair - Blautia producta DSM 935
KEGG pathway bcoc03420
Organism: Blautia producta DSM 935 (Prokaryotes > Bacteria > Clostridia > Blautia)
Projected from a reference pathway through KEGG orthologs, so not all of it need apply to this organism.
Class: Genetic Information Processing > Replication and repair

Nucleotide excision repair (NER) is a mechanism to recognize and repair bulky DNA damage caused by compounds, environmental carcinogens, and exposure to UV-light. In humans hereditary defects in the NER pathway are linked to at least three diseases: xeroderma pigmentosum (XP), Cockayne syndrome (CS), and trichothiodystrophy (TTD). The repair of damaged DNA involves at least 30 polypeptides within two different sub-pathways of NER known as transcription-coupled repair (TCR-NER) and global genome repair (GGR-NER). TCR refers to the expedited repair of lesions located in the actively transcribed strand of genes by RNA polymerase II (RNAP II). In GGR-NER the first step of damage recognition involves XPC-hHR23B complex together with XPE complex (in prokaryotes, uvrAB complex). The following steps of GGR-NER and TCR-NER are similar.

## Genes
* ligA_1 (BLCOC_06890): DNA ligase [K01972; EC 6.5.1.2]
* ligA_2 (BLCOC_39550): DNA ligase [K01972; EC 6.5.1.2]
* polA (BLCOC_34020): DNA polymerase I [K02335; EC 2.7.7.7]
* pcrA (BLCOC_13220): ATP-dependent DNA helicase PcrA [K03657; EC 5.6.2.4]
* uvrD (BLCOC_14750): DNA helicase II [K03657; EC 5.6.2.4]
* yjcD (BLCOC_37250): Putative ATP-dependent DNA helicase YjcD [K03657; EC 5.6.2.4]
* uvrA_1 (BLCOC_29230): UvrABC system protein A [K03701]
* uvrA_3 (BLCOC_40990): UvrABC system protein A [K03701]
* uvrB_2 (BLCOC_11380): UvrABC system protein B [K03702]
* uvrC (BLCOC_44360): UvrABC system protein C [K03703]
* mfd (BLCOC_51770): Transcription-repair-coupling factor [K03723; EC 5.6.2.4]
* dinG_1 (BLCOC_16430): 3'-5' exonuclease DinG [K10844; EC 5.6.2.3]
